# Cellular respiration > tricarboxylic acid cycle > citrate synthase

Organism: Cenchrus purpureus
Source: MapMan bin assignment (PLAZA 5.0)

Genes assigned to this bin (1):
- GWHGAORA058707

Identifier: 2.3.1
Parent bin: Cellular respiration > tricarboxylic acid cycle
